One subsystem of Path2Models BMID000000140419, a genome-scale metabolic model of Phaeodactylum tricornutum (strain CCAP 1055/1): 34 reactions and 37 genes.
The model assigns no subsystems; reactions are grouped by the KEGG pathway of their KEGG reaction, so a group may be only a fragment of its pathway. Arrows are two-way because the pipeline did not curate directions.

1. succinyl-CoA:acetoacetate CoA-transferase, EC 2.8.3.5
   acetoacetate + succinyl-CoA(5-) ⇌ acetoacetyl-CoA(4-) + succinate(2-)  (intracellular)
   Genes: SKT1

2. Acetyl-CoA:acetyl-CoA C-acetyltransferase, EC 2.3.1.16, 2.3.1.9
   CoA + acetoacetyl-CoA(4-) ⇌ 2 acetyl-CoA(4-)  (intracellular)
   Genes: PHATRDRAFT_23913

3. acetyl-CoA:acetoacetyl-CoA C-acetyltransferase (thioester-hydrolysing, carboxymethyl-forming), EC 2.3.3.10, 4.1.3.5
   H(+) + CoA + (3S)-3-hydroxy-3-methylglutaryl-CoA(5-) ⇌ acetoacetyl-CoA(4-) + H2O + acetyl-CoA(4-)  (intracellular)
   Genes: PHATRDRAFT_16649

4. (S)-3-hydroxy-3-methylglutaryl-CoA acetoacetate-lyase (acetyl-CoA-forming), EC 4.1.3.4
   acetoacetate + acetyl-CoA(4-) ⇌ (3S)-3-hydroxy-3-methylglutaryl-CoA(5-)  (intracellular)
   Genes: HCL1

5. acetyl-CoA:propanoyl-CoA 2-C-acetyltransferase, EC 2.3.1.16, 2.3.1.9
   CoA + 2-methylacetoacetyl-CoA(4-) ⇌ acetyl-CoA(4-) + propionyl-CoA(4-)  (intracellular)
   Genes: KCT1 or PHATRDRAFT_45947 or KCT3

6. Propanoyl-CoA:carbon-dioxide ligase (ADP-forming), EC 6.4.1.3
   H(+) + (S)-methylmalonyl-CoA(5-) + ADP + phosphate ⇌ ATP + bicarbonate + propionyl-CoA(4-)  (intracellular)
   Genes: PHATRDRAFT_45886 or PHATRDRAFT_51245

7. 3-Methylcrotonoyl-CoA:carbon-dioxide ligase (ADP-forming), EC 6.4.1.4
   H(+) + ADP + phosphate + 3-methylglutaconyl-CoA ⇌ ATP + 3-methylbut-2-enoyl-CoA + bicarbonate  (intracellular)
   Genes: PHATR_843

8. 3-Hydroxyisopentyl-CoA hydro-lyase, EC 4.2.1.17
   H2O + 3-methylbut-2-enoyl-CoA ⇌ 3-hydroxyisovaleryl-CoA  (intracellular)
   Genes: PHATRDRAFT_35240 or PHATRDRAFT_55192

9. 3-methylbutanoyl-CoA:(acceptor) 2,3-oxidoreductase, EC 1.3.8.4, 1.3.8.7, 1.3.99.10, 1.3.99.3
   H(+) + isovaleryl-CoA + FAD ⇌ H(+) + FADH2 + 3-methylbut-2-enoyl-CoA  (intracellular)
   Genes: PHATRDRAFT_22019

10. (S)-Methylmalonate semialdehyde:NAD+ oxidoreductase (CoA-propanoylating), EC 1.2.1.27
   CoA + NAD(+) + (S)-methylmalonate semialdehyde ⇌ NADH(2-) + CO(2) + propionyl-CoA(4-)  (intracellular)
   Genes: PHATRDRAFT_23467

11. R07603, EC 1.2.4.4
   2 H(+) + (S)-3-methyl-2-oxovalerate + Thiamine diphosphate ⇌ CO(2) + 2-Methyl-1-hydroxybutyl-TPP  (intracellular)
   Genes: PHATRDRAFT_11021 or PHATRDRAFT_9476 or DLDH or pDLDH1 or DHLTA_4

12. R07604, EC 1.2.4.4
   H(+) + [Dihydrolipoyllysine-residue (2-methylpropanoyl)transferase] S-(2-methylbutanoyl)dihydrolipoyllysine + Thiamine diphosphate ⇌ 2-Methyl-1-hydroxybutyl-TPP + Enzyme N6-(lipoyl)lysine  (intracellular)
   Genes: PHATRDRAFT_11021 or PHATRDRAFT_9476 or DLDH or pDLDH1 or DHLTA_4

13. enzyme N6-(dihydrolipoyl)lysine:NAD+ oxidoreductase, EC 1.8.1.4
   H(+) + NADH(2-) + Enzyme N6-(lipoyl)lysine ⇌ dihydrolipoylprotein + NAD(+)  (intracellular)
   Genes: DLDH or pDLDH1 or OGD1 or PHATRDRAFT_40430 or PHATRDRAFT_11021 or DHLTA_4 or PHATRDRAFT_9476 or DHLTA_2 or DHLTA_1 or PDHB1 or DHLTA_3 or PHATRDRAFT_38009 or PDHA1 or PHATRDRAFT_bd1828

14. (S)-2-methylbutanoyl-CoA:enzyme N6-(dihydrolipoyl)lysine S-(2-methylbutanoyl)transferase, EC 2.3.1.168
   dihydrolipoylprotein + 2-methylbutanoyl-CoA ⇌ CoA + [Dihydrolipoyllysine-residue (2-methylpropanoyl)transferase] S-(2-methylbutanoyl)dihydrolipoyllysine  (intracellular)
   Genes: DHLTA_4 or PHATRDRAFT_11021 or DLDH or pDLDH1 or PHATRDRAFT_9476

15. 2-methylpropanoyl-CoA:enzyme N6-(dihydrolipoyl)lysine S-(2-methylpropanoyl)transferase, EC 2.3.1.168
   dihydrolipoylprotein + isobutyryl-CoA ⇌ CoA + [Dihydrolipoyllysine-residue (2-methylpropanoyl)transferase] S-(2-methylpropanoyl)dihydrolipoyllysine  (intracellular)
   Genes: DHLTA_4

16. R07600, EC 1.2.4.4
   H(+) + [Dihydrolipoyllysine-residue (2-methylpropanoyl)transferase] S-(2-methylpropanoyl)dihydrolipoyllysine + Thiamine diphosphate ⇌ 2-Methyl-1-hydroxypropyl-TPP + Enzyme N6-(lipoyl)lysine  (intracellular)
   Genes: PHATRDRAFT_11021 or PHATRDRAFT_9476

17. R07599, EC 1.2.4.4
   2 H(+) + 3-methyl-2-oxobutanoate + Thiamine diphosphate ⇌ CO(2) + 2-Methyl-1-hydroxypropyl-TPP  (intracellular)
   Genes: PHATRDRAFT_11021 or PHATRDRAFT_9476

18. R07601, EC 1.2.4.4
   2 H(+) + 4-methyl-2-oxopentanoate + Thiamine diphosphate ⇌ CO(2) + 3-Methyl-1-hydroxybutyl-TPP  (intracellular)
   Genes: PHATRDRAFT_11021 or PHATRDRAFT_9476

19. R07602, EC 1.2.4.4
   H(+) + [Dihydrolipoyllysine-residue (2-methylpropanoyl)transferase] S-(3-methylbutanoyl)dihydrolipoyllysine + Thiamine diphosphate ⇌ 3-Methyl-1-hydroxybutyl-TPP + Enzyme N6-(lipoyl)lysine  (intracellular)
   Genes: PHATRDRAFT_11021 or PHATRDRAFT_9476

20. 3-methylbutanoyl-CoA:enzyme N6-(dihydrolipoyl)lysine S-(3-methylbutanoyl)transferase, EC 2.3.1.168
   dihydrolipoylprotein + isovaleryl-CoA ⇌ CoA + [Dihydrolipoyllysine-residue (2-methylpropanoyl)transferase] S-(3-methylbutanoyl)dihydrolipoyllysine  (intracellular)
   Genes: DHLTA_4

21. 3-Hydroxy-2-methylpropanoate:NAD+ oxidoreductase, EC 1.1.1.31, 1.1.1.35
   3-hydroxy-2-isobutyrate + NAD(+) ⇌ H(+) + NADH(2-) + (S)-methylmalonate semialdehyde  (intracellular)
   Genes: HAD2 or PHATRDRAFT_45141

22. (2S,3S)-3-hydroxy-2-methylbutanoyl-CoA:NAD+ oxidoreductase, EC 1.1.1.178, 1.1.1.35
   H(+) + NADH(2-) + 2-methylacetoacetyl-CoA(4-) ⇌ (2S,3S)-3-hydroxy-2-methylbutanoyl-CoA(4-) + NAD(+)  (intracellular)
   Genes: HAD2

23. (2S,3S)-3-Hydroxy-2-methylbutanoyl-CoA hydro-liase, EC 4.2.1.17
   H2O + 2-methylbut-2-enoyl-CoA ⇌ (2S,3S)-3-hydroxy-2-methylbutanoyl-CoA(4-)  (intracellular)
   Genes: PHATRDRAFT_35240 or PHATRDRAFT_55192

24. L-leucine:NAD+ oxidoreductase (deaminating), EC 1.4.1.9
   H(+) + NADH(2-) + NH4(+) + 4-methyl-2-oxopentanoate ⇌ L-leucine zwitterion + H2O + NAD(+)  (intracellular)
   Genes: PHATRDRAFT_28585 or PHATRDRAFT_43697 or PHATRDRAFT_50793

25. L-Leucine:2-oxoglutarate aminotransferase, EC 2.6.1.42, 2.6.1.6, 2.6.1.67
   4-methyl-2-oxopentanoate + L-glutamate ⇌ L-leucine zwitterion + 2-oxoglutarate  (intracellular)
   Genes: PHATRDRAFT_28585 or PHATRDRAFT_43697 or PHATRDRAFT_50793

26. L-Valine:2-oxoglutarate aminotransferase, EC 2.6.1.42, 2.6.1.6
   3-methyl-2-oxobutanoate + L-glutamate ⇌ L-valine zwitterion + 2-oxoglutarate  (intracellular)
   Genes: PHATRDRAFT_28585 or PHATRDRAFT_43697 or PHATRDRAFT_50793

27. L-Isoleucine:2-oxoglutarate aminotransferase, EC 2.6.1.42, 2.6.1.67
   2-oxoglutarate + L-isoleucine zwitterion ⇌ (S)-3-methyl-2-oxovalerate + L-glutamate  (intracellular)
   Genes: PHATRDRAFT_28585 or PHATRDRAFT_43697 or PHATRDRAFT_50793

28. L-Isoleucine:oxygen oxidoreductase (deaminating), EC 1.4.3.2
   H2O + L-isoleucine zwitterion + dioxygen ⇌ NH4(+) + hydrogen peroxide + (S)-3-methyl-2-oxovalerate  (intracellular)
   Genes: PHATRDRAFT_28585 or PHATRDRAFT_43697 or PHATRDRAFT_50793

29. L-Valine:NAD+ oxidoreductase(deaminating), EC 1.4.1.23, 1.4.1.9
   H(+) + NADH(2-) + NH4(+) + 3-methyl-2-oxobutanoate ⇌ L-valine zwitterion + H2O + NAD(+)  (intracellular)
   Genes: PHATRDRAFT_28585 or PHATRDRAFT_43697 or PHATRDRAFT_50793

30. 2-methylpropanoyl-CoA:(acceptor) 2,3-oxidoreductase, EC 1.3.8.1, 1.3.8.7, 1.3.99.-, 1.3.99.12
   AH2 + methacrylyl-CoA ⇌ isobutyryl-CoA + an oxidized electron acceptor  (intracellular)
   Genes: PHATRDRAFT_20310 or ACD1

31. (S)-2-methylbutanoyl-CoA:acceptor 2,3-oxidoreductase, EC 1.3.8.1, 1.3.8.7, 1.3.99.12, 1.3.99.2, 1.3.99.3
   AH2 + 2-methylbut-2-enoyl-CoA ⇌ 2-methylbutanoyl-CoA + an oxidized electron acceptor  (intracellular)
   Genes: PHATRDRAFT_20310 or ACD1

32. (R)-Methylmalonyl-CoA CoA-carbonylmutase, EC 5.4.99.2
   succinyl-CoA(5-) ⇌ (R)-methylmalonyl-CoA(5-)  (intracellular)
   Genes: PHATRDRAFT_51830

33. (S)-3-Hydroxyisobutyryl-CoA hydro-lyase, EC 4.2.1.17
   H2O + methacrylyl-CoA ⇌ (S)-3-hydroxyisobutyryl-CoA  (intracellular)
   Genes: PHATRDRAFT_35240 or PHATRDRAFT_55192

34. (S)-3-Hydroxyisobutyryl-CoA hydrolase, EC 3.1.2.4
   H2O + (S)-3-hydroxyisobutyryl-CoA ⇌ H(+) + CoA + 3-hydroxy-2-isobutyrate  (intracellular)
   Genes: PHATRDRAFT_54528

Genes: DLDH, pDLDH1, OGD1, PHATRDRAFT_40430, PHATRDRAFT_11021, DHLTA_4, PHATRDRAFT_9476, DHLTA_2, DHLTA_1, PDHB1, DHLTA_3, PHATRDRAFT_38009, PDHA1, PHATRDRAFT_bd1828, PHATRDRAFT_23913, PHATRDRAFT_16649, HCL1, SKT1, PHATR_843, PHATRDRAFT_35240, PHATRDRAFT_55192, PHATRDRAFT_22019, PHATRDRAFT_28585, PHATRDRAFT_43697, PHATRDRAFT_50793, KCT1, PHATRDRAFT_45947, KCT3, HAD2, PHATRDRAFT_45141, PHATRDRAFT_20310, ACD1, PHATRDRAFT_51830, PHATRDRAFT_45886, PHATRDRAFT_51245, PHATRDRAFT_23467, PHATRDRAFT_54528

Subsystem: Valine, leucine and isoleucine degradation